# Glycosaminoglycan biosynthesis - chondroitin sulfate / dermatan sulfate - Mandrillus leucophaeus (drill)
KEGG pathway mleu00532
Organism: Mandrillus leucophaeus (drill) (Eukaryotes > Animals > Mammals > Primates)
Genes are placed on KEGG's reference pathway by orthology. The organism may not use every step.
Class: Metabolism > Glycan biosynthesis and metabolism

## Glycosaminoglycan biosynthesis, chondroitin sulfate backbone (module M00058, complete in this genome)
(1) (Gal)2 (GlcA)1 (Xyl)1 (Ser)1 => (Gal)2 (GalNAc)1 (GlcA)1 (Xyl)1 (Ser)1. UDP-N-acetyl-D-galactosamine + G00157 <=> UDP + G00158 (R05929, EC 2.4.1.174). Catalysed by chondroitin sulfate N-acetylgalactosaminyltransferase 1/2: CSGALNACT2 (105534463), CSGALNACT1 (105539379).
(2) (Gal)2 (GalNAc)1 (GlcA)1 (Xyl)1 (Ser)1 => (Gal)2 (GalNAc)1 (GlcA)2 (Xyl)1 (Ser)1. UDP-D-glucuronate + G00158 <=> UDP + G00159 (R05931, EC 2.4.1.226). Catalysed by chondroitin polymerizing factor: CHPF (105528073); chondroitin polymerizing factor 2: CHPF2 (105542695); chondroitin sulfate synthase: CHSY1 (105528499), CHSY3 (105540520).
(3) (Gal)2 (GalNAc)1 (GlcA)2 (Xyl)1 (Ser)1 => (Gal)2 (GalNAc)2 (GlcA)2 (Xyl)1 (Ser)1. UDP-N-acetyl-D-galactosamine + G00159 <=> UDP + G00160 (R05932, EC 2.4.1.175). Catalysed by chondroitin polymerizing factor: CHPF; chondroitin sulfate synthase: CHSY1, CHSY3.

## Glycosaminoglycan biosynthesis, linkage tetrasaccharide (module M00057, partly present)
(1) [Protein]-L-serine => (Xyl)1 (Ser)1. UDP-D-xylose + [Protein]-L-serine <=> UDP + G00154 (R05925, EC 2.4.2.26). Catalysed by protein xylosyltransferase: XYLT1 (105547536), XYLT2 (105553262).
(2) (Xyl)1 (Ser)1 => (Gal)1 (Xyl)1 (Ser)1. UDP-D-galactose + G00154 <=> UDP + G00155 (R05926, EC 2.4.1.133). Catalysed by xylosylprotein 4-beta-galactosyltransferase: B4GALT7 (105546696).
(3) (Gal)1 (Xyl)1 (Ser)1 => (Gal)2 (Xyl)1 (Ser)1. Reaction R05927. No gene is listed for this step.
(4) (Gal)2 (Xyl)1 (Ser)1 => (Gal)2 (GlcA)1 (Xyl)1 (Ser)1. UDP-D-glucuronate + G00156 <=> UDP + G00157 (R05928, EC 2.4.1.135). Catalysed by galactosylgalactosylxylosylprotein 3-beta-glucuronosyltransferase 3: B3GAT3 (105549041).

## Further reactions
* Chondroitin <=> Dermatan (R04104, EC 5.1.3.19). Catalysed by chondroitin-glucuronate 5-epimerase: DSEL (105553983), DSE (105555394).

## Other genes on the map
* CHST11 (105536214): chondroitin 4-sulfotransferase 11 [K01017; EC 2.8.2.5]
* CHST3 (105547470): chondroitin 6-sulfotransferase 3 [K01020; EC 2.8.2.17]
* UST (105528782): dermatan/chondrotin sulfate uronyl 2-O-sulfotransferase UST [K03193; EC 2.8.2.-]
* CHST12 (105537348): chondroitin 4-sulfotransferase 12 [K04742; EC 2.8.2.5]
* CHST7 (105541677): chondroitin 6-sulfotransferase 7 [K04743; EC 2.8.2.17]
* CHST13 (105533220): chondroitin 4-sulfotransferase 13 [K07779; EC 2.8.2.5]
* CHST14 (105546222): dermatan 4-sulfotransferase 1 [K08105; EC 2.8.2.35]
* CHST15 (105544130): carbohydrate sulfotransferase 15 [K08106; EC 2.8.2.33]

## Modules complete in this genome
* Glycosaminoglycan biosynthesis, chondroitin sulfate backbone (M00058)
